Malate-aspartate shuttle

Organism: Saccharomyces cerevisiae
Source: Reactome R-SCE-9856872; GO: malate-aspartate shuttle (GO:0043490)

Inferred computationally, by protein orthology, from the curated human pathway; names of forms and residue numbers follow that pathway's proteins.

References, PMID: 32916028, 33990986

Parent pathway: Respiratory electron transport

Steps in order:

1. MDH2 dimer dehydrogenates MAL
Reaction: NAD + MAL -> OA + H+ + NADH
Compartment: mitochondrial matrix
Catalysed by: MDH2 dimer, L-malate dehydrogenase (NAD+) activity (active unit: MDH2 {palmitoylated-L-cysteine at 138}) (EC 1.1.1.37)
Where:
  MAL = (S)-malate(2-)
  OA = oxaloacetate(2-)
  MDH2 dimer = complex of 2 MDH2 {palmitoylated-L-cysteine at 138}
References, PMID: 16740313, 36139014, 9792106, 35366151, 36420423
Follows, from another pathway: fumarate + H2O => (S)-malate (in Citric acid cycle (TCA cycle))
Followed by: step 2
Leads on, in another pathway, to: FAHD1 dimer hydrolyses OA to PYR (in Pyruvate metabolism); OGDH dimer decarboxylates 2-OG (in Succinyl-CoA Biosynthesis); CS acetylates OA to citrate (in Citric acid cycle (TCA cycle))

2. GOT2 transaminates OA and L-Glu
Reaction: OA + Glu -> L-Asp + 2OG
Compartment: mitochondrial matrix
Catalysed by: GOT2 dimer, L-aspartate:2-oxoglutarate transaminase activity (EC 2.6.1.1)
Where:
  Glu = L-glutamate(1-)
  L-Asp = L-aspartate(1-)
  2OG = 2-oxoglutarate(2-)
  GOT2 dimer = complex of 2 PXLP-K279-GOT2 (AAT1)
  PXLP-K279-GOT2 (AAT1): with N6-pyridoxal phosphate-L-lysine at 279
References, PMID: 31422819, 4052435, 26902786
Follows, from another pathway: PC carboxylates PYR to OA (in Gluconeogenesis)
Followed by: step 3

3. SLC25A12,13 exchange L-Glu and L-Asp
Reaction: H+ [cytosol] + L-Glu [cytosol] + L-Asp [mitochondrial matrix] -> H+ [mitochondrial matrix] + Glu [mitochondrial matrix] + L-Asp [cytosol]
Catalysed by: SLC25A12,13 [mitochondrial inner membrane], acidic amino acid transmembrane transporter activity
Where:
  L-Glu = L-glutamate(1-)
  SLC25A12,13 = any of SLC25A12:Ca2+, SLC25A13:Ca2+
  SLC25A12:Ca2+ = complex of AGC1(1-678), Ca2+
  SLC25A13:Ca2+ = complex of AGC1(1-675), Ca2+
References, PMID: 12602510, 10642534, 36967723, 32740958, 35008954, 19641205, 11566871, 10369257
Follows, from another pathway: NAALADases hydrolyse NAAG (in Aspartate and asparagine metabolism)
Followed by: step 4, step 2

4. PXLP-K259-GOT1 transaminates 2-OG and L-Asp
Reaction: L-Asp + 2OG -> OA + L-Glu
Compartment: cytosol
Catalysed by: PXLP-K259-GOT1 dimer, L-aspartate:2-oxoglutarate transaminase activity (EC 2.6.1.1)
Where:
  PXLP-K259-GOT1 dimer = complex of 2 PXLP-K259-GOT1 (AAT2)
  PXLP-K259-GOT1 (AAT2): with N6-pyridoxal phosphate-L-lysine at 259
References, PMID: 2241899, 30365304
Followed by: step 3, step 5

5. SLC25A18,22 import L-Glu, H+
Reaction: H+ [cytosol] + L-Glu [cytosol] -> H+ [mitochondrial matrix] + Glu [mitochondrial matrix]
Catalysed by: AGC1(1-315) [mitochondrial inner membrane], amino acid:proton symporter activity
References, PMID: 11897791, 34679360, 15592994
Followed by: step 2

Members (4): AAT1, AAT2, AGC1, MDH2